Organism: Drosophila melanogaster

Ligands in cell-cell communication lists:
- Ag5r: listed by FlyPhoneDB2; other; moderate rank; prediction
- Ag5r2: listed by FlyPhoneDB2; other; moderate rank; prediction
- BthD (Selenoprotein BthD): listed by FlyPhoneDB2; other; low rank; prediction
- CG10163: listed by FlyPhoneDB2; other; low rank; prediction
- CG16995: listed by FlyPhoneDB2; other; moderate rank; prediction
- CG42780: listed by FlyPhoneDB2; other; moderate rank; prediction
- myo: listed by FlyPhoneDB2; other; low rank; prediction

Receptor: CG42342
Protein name: Collagen alpha chain CG42342